RNA processing > pre-mRNA splicing > U2-type-intron-specific major spliceosome > U2 small nuclear ribonucleoprotein particle (snRNP) > splicing factor 3B complex > component SF3B2
Capsicum annuum, MapMan bin assignment (PLAZA 5.0)

Identifier: 16.2.1.2.4.2
Parent bin: RNA processing > pre-mRNA splicing > U2-type-intron-specific major spliceosome > U2 small nuclear ribonucleoprotein particle (snRNP) > splicing factor 3B complex

Genes assigned to this bin (1):
- CAN.G1627.21
